Vitamins and Cofactor Biosynthesis in Corynebacterium nuruki S6 4
Subsystem of EMBL GEMs Corynebacterium nuruki S6 4, a genome-scale metabolic model of Corynebacterium nuruki S6 4. It holds 4 reactions and 4 genes.
The model file names no subsystems; reactions are grouped by the subsystem or pathway that their identifiers have in BiGG, VMH, KEGG or MetaCyc, so a group may be only a fragment of its pathway.

reaction | equation | compartment | EC | gene rule | PMID
ACPS: Acyl Carrier Protein Synthase | Coenzyme A + H2O -> 2 H+ + Pantetheine 4'-phosphate + Adenosine 3',5'-bisphosphate | cytosol | 3.6.1.- | WP_010121034.1 | -
MECDPDH4: 2C-methyl-D-erythritol 2,4 cyclodiphosphate dehydratase | 2-C-methyl-D-erythritol 2,4-cyclodiphosphate + H+ + Ferredoxin (reduced form 4:2) -> 1-hydroxy-2-methyl-2-(E)-butenyl 4-diphosphate + H2O + Ferredoxin (oxidized form 4:2) | cytosol | - | WP_010118996.1 | -
PPNCL: Phosphopantothenate-cysteine ligase | D-4'-Phosphopantothenate + CTP + L-Cysteine -> N-((R)-4-Phosphopantothenoyl)-L-cysteine + CDP + H+ + Phosphate | cytosol | 6.3.2.5 | WP_010118649.1 | -
PPPGO4: Protoporphyrinogen oxidase (anaerobic, FAD) | 3 Flavin adenine dinucleotide oxidized + Protoporphyrinogen IX -> 3 Flavin adenine dinucleotide reduced + Protoporphyrin | cytosol | - | WP_083827072.1 | -

Genes: WP_010121034.1, WP_010118996.1, WP_010118649.1, WP_083827072.1